Folate metabolism in Escherichia sp 4 1 40B
Subsystem of AGORA2 Escherichia sp 4 1 40B, a genome-scale metabolic model of Escherichia sp 4 1 40B, version 2.01. It holds 28 reactions and 21 genes.

1. 4-amino-4-deoxychorismate synthase (ADCS), EC 2.6.1.85
   chorismate + L-glutamine → 4-amino-4-deoxychorismate + L-glutamate  (cytosol)
   Genes: 457401.3.242_22.peg or 457401.3.4344_21.peg
   MetaNetX MNXR30623

2. 4-aminobenzoate synthase (ADCL), EC 4.1.3.38
   4-amino-4-deoxychorismate → 4-Aminobenzoate + proton + Pyruvate  (cytosol)
   Genes: 457401.3.1097.peg
   MetaNetX MNXR467

3. dihydropteroate synthase (DHPS), EC 2.5.1.15
   2-Amino-4-hydroxy-6-hydroxymethyl-7,8-dihydropteridine + 4-Aminobenzoate → Dihydropteroate + Water  (cytosol)
   Genes: 457401.3.peg.3010
   MetaNetX MNXR1587

4. dihydrofolate synthase (DHFS), EC 6.3.2.12
   ATP + Dihydropteroate + L-glutamate → ADP + 7,8-Dihydrofolate + proton + hydrogenphosphate  (cytosol)
   Genes: 457401.3.1560_11_19.peg
   MetaNetX MNXR32670

5. dihydrofolate reductase (DHFOR2), EC 1.5.1.3
   7,8-Dihydrofolate + Nicotinamide adenine dinucleotide phosphate ⇌ Folate + Nicotinamide adenine dinucleotide phosphate - reduced  (cytosol)
   Genes: 457401.3.peg.3551 or 457401.3.peg.456
   MetaNetX MNXR2269

6. Dihydrofolate Reductase (DHFR), EC 1.5.1.3
   7,8-Dihydrofolate + proton + Nicotinamide adenine dinucleotide phosphate - reduced ⇌ Nicotinamide adenine dinucleotide phosphate + 5,6,7,8-Tetrahydrofolate  (cytosol)
   Genes: 457401.3.3551_12.peg
   Rhea 15012; KEGG R00939; MetaNetX MNXR97401

7. Folylpolyglutamate Synthetase (FPGS), EC 6.3.2.17
   ATP + 4 L-glutamate + 5,6,7,8-Tetrahydrofolate → pentaglutamyl folate (THF) + ADP + 3 Water + proton + hydrogenphosphate  (cytosol)
   Genes: 457401.3.peg.1560

8. TetrahydrofolateL-glutamate gamma-ligase (ADP-forming) (FPGS_tm), EC 6.3.2.17
   ATP + L-glutamate + 5,6,7,8-Tetrahydrofolate → ADP + proton + hydrogenphosphate + Tetrahydrofolyl-[Glu](2)  (cytosol)
   Genes: 457401.3.1560_11_19.peg
   MetaNetX MNXR82872

9. dihydropteroate synthase (DHPS2), EC 2.5.1.15
   4-Aminobenzoate + 6-hydroxymethyl-dihydropterin pyrophosphate → Dihydropteroate + Diphosphate  (cytosol)
   Genes: 457401.3.peg.3010

10. dihydropteroate synthase (FOLD3), EC 2.5.1.15
   2-Amino-4-hydroxy-6-hydroxymethyl-7,8-dihydropteridine diphosphate + 4-Aminobenzoate → Dihydropteroate + Diphosphate  (cytosol)
   Genes: 457401.3.3010.peg
   MetaNetX MNXR69004

11. Folylpolyglutamate Synthetase (10Fthf) (FPGS7), EC 6.3.2.17
   10-Formyltetrahydrofolate + ATP + 4 L-glutamate → 10-formyltetrahydrofolate-[Glu](5) + ADP + 3 Water + proton + hydrogenphosphate  (cytosol)
   Genes: 457401.3.peg.1560
   MetaNetX MNXR81305

12. alkaline phosphatase (Dihydroneopterin) (AKP1), EC 3.1.3.1
   7,8-dihydroneopterin 3-triphosphate(4-) + 3 Water → Dihydroneopterin + 2 proton + 3 hydrogenphosphate  (cytosol)
   Genes: 457401.3.peg.2287
   MetaNetX MNXR603

13. dihydroneopterin aldolase (DHNPA), EC 4.1.2.25
   Dihydroneopterin → 2-Amino-4-hydroxy-6-hydroxymethyl-7,8-dihydropteridine + glycolaldehyde  (cytosol)
   Genes: 457401.3.3133_7.peg
   MetaNetX MNXR1567

14. 2-amino-4-hydroxy-6-hydroxymethyldihydropteridine diphosphokinase (HPPK), EC 2.7.6.3
   2-Amino-4-hydroxy-6-hydroxymethyl-7,8-dihydropteridine + ATP → 2-Amino-4-hydroxy-6-hydroxymethyl-7,8-dihydropteridine diphosphate + AMP + proton  (cytosol)
   Genes: 457401.3.3646.peg
   MetaNetX MNXR55638

15. dihydroneopterin aldolase (DHNPA2), EC 4.1.2.25
   Dihydroneopterin → 6-hydroxymethyl dihydropterin + glycolaldehyde  (cytosol)
   Genes: 457401.3.peg.3133

16. 6-hydroxymethyl-dihydropterin pyrophosphokinase (HPPK2), EC 2.7.6.3
   6-hydroxymethyl dihydropterin + ATP → 6-hydroxymethyl-dihydropterin pyrophosphate + AMP + proton  (cytosol)
   Genes: 457401.3.peg.3646

17. Meso-diaminopimelate D-dehydrogenase (DAPMDH), EC 1.4.1.16
   meso-2,6-Diaminoheptanedioate + Water + Nicotinamide adenine dinucleotide phosphate ⇌ proton + L-2-Amino-6-oxopimelate + Nicotinamide adenine dinucleotide phosphate - reduced + Ammonium  (cytosol)
   Genes: 457401.3.2710.peg
   MetaNetX MNXR93769

18. Dihydroneopterin triphosphate pyrophosphatase (DNTPPA), EC 3.6.1.-
   7,8-dihydroneopterin 3-triphosphate(4-) + Water → Dihydroneopterin monophosphate + proton + Diphosphate  (cytosol)
   MetaNetX MNXR1717

19. Dihydroneopterin monophosphate dephosphorylase (DNMPPA), EC 3.6.1.-
   Dihydroneopterin monophosphate + Water → Dihydroneopterin + hydrogenphosphate  (cytosol)
   MetaNetX MNXR1716

20. 5-Formethyltetrahydrofolate Cyclo-Ligase (FTHFCL), EC 6.3.3.2
   5-formyltetrahydrofolate(2-) + ATP → ADP + 5,10-Methenyltetrahydrofolate + hydrogenphosphate  (cytosol)
   Genes: 457401.3.peg.2627
   Rhea 10491; KEGG R02301; MetaNetX MNXR99668

21. Methenyltetrahydrofolate Cyclohydrolase (MTHFC), EC 3.5.4.9
   Water + 5,10-Methenyltetrahydrofolate ⇌ 10-Formyltetrahydrofolate + proton  (cytosol)
   Genes: 457401.3.peg.2133
   Rhea 23703; KEGG R01655; MetaNetX MNXR101748

22. formyltetrahydrofolate deformylase (FTHFD), EC 3.5.1.10
   10-Formyltetrahydrofolate + Water → Formate + proton + 5,6,7,8-Tetrahydrofolate  (cytosol)
   Genes: 457401.3.peg.817
   MetaNetX MNXR2317

23. Methylenetetrahydrofolate Dehydrogenase (NADP) (MTHFD), EC 1.5.1.5
   5,10-Methylenetetrahydrofolate + Nicotinamide adenine dinucleotide phosphate ⇌ 5,10-Methenyltetrahydrofolate + Nicotinamide adenine dinucleotide phosphate - reduced  (cytosol)
   Genes: 457401.3.peg.2133
   Rhea 22815; KEGG R01220; MetaNetX MNXR101749

24. methylenetetrahydrofolate reductase NADPH2 (METFR), EC 1.5.1.20
   5-Methyltetrahydrofolate + Nicotinamide adenine dinucleotide phosphate ⇌ 2 proton + 5,10-Methylenetetrahydrofolate + Nicotinamide adenine dinucleotide phosphate - reduced  (cytosol)
   Genes: 457401.3.peg.4452
   MetaNetX MNXR3645

25. GTP 7, 8-8, 9-Dihydrolase (r0120), EC 3.5.4.16
   GTP + Water → Formamidopyrimidine nucleoside triphosphate  (cytosol)
   Genes: 457401.3.peg.2000
   MetaNetX MNXR2834

26. Formamidopyrimidine Nucleoside Triphosphate 7, 8-8, 9-Dihydrolase (r0775), EC 3.5.4.16
   Formamidopyrimidine nucleoside triphosphate + Water → 2,5-Diaminopyrimidine nucleoside triphosphate + Formate + proton  (cytosol)
   Genes: 457401.3.peg.2000
   MetaNetX MNXR85297

27. GTP 7, 8-8, 9-Dihydrolase (r0777), EC 3.5.4.16
   2,5-Diaminopyrimidine nucleoside triphosphate → 2,5-Diamino-6-(5-triphosphoryl-3,4-trihydroxy-2-oxopentyl)- amino-4-oxopyrimidine  (cytosol)
   Genes: 457401.3.peg.2000
   MetaNetX MNXR74388

28. 2-Amino-4-Hydroxy-6- (Erythro-1, 2, 3-Trihydroxypropyl) Dihydropteridine Triphosphate 7, 8-8, 9-Dihydrolase (r0708), EC 3.5.4.16
   7,8-dihydroneopterin 3-triphosphate(4-) + Water → 2,5-Diamino-6-(5-triphosphoryl-3,4-trihydroxy-2-oxopentyl)- amino-4-oxopyrimidine  (cytosol)
   Genes: 457401.3.peg.2000
   MetaNetX MNXR74304